A KEGG organism pathway
Organism: Flexistipes sinusarabici (Prokaryotes > Bacteria > Deferribacterota > Flexistipes)
The steps and any description are KEGG's general ones. This genome's genes are matched to them by orthology.
Only part of this genome's gene assignments is listed here.

[Reactions]
* 2-Oxoadipate <=> L-2-Aminoadipate. L-2-Aminoadipate + 2-Oxoglutarate <=> 2-Oxoadipate + L-Glutamate (R01939, EC 2.6.1.39). Catalysed by 2-aminoadipate transaminase: Flexsi_2283.
* L-Aspartate => 4-Phospho-L-aspartate. ATP + L-Aspartate <=> ADP + 4-Phospho-L-aspartate (R00480, EC 2.7.2.4). Catalysed by aspartate kinase: Flexsi_1120.
* 4-Phospho-L-aspartate => L-Aspartate 4-semialdehyde. L-Aspartate 4-semialdehyde + Orthophosphate + NADP+ <=> 4-Phospho-L-aspartate + NADPH + H+ (R02291, EC 1.2.1.11). Catalysed by aspartate-semialdehyde dehydrogenase: Flexsi_1183.
* N-Succinyl-2-L-amino-6-oxoheptanedioate <=> N-Succinyl-LL-2,6-diaminoheptanedioate. N-Succinyl-LL-2,6-diaminoheptanedioate + 2-Oxoglutarate <=> N-Succinyl-2-L-amino-6-oxoheptanedioate + L-Glutamate (R04475, EC 2.6.1.17). Catalysed by acetylornithine/N-succinyldiaminopimelate aminotransferase: Flexsi_2068.
* 2,3,4,5-Tetrahydrodipicolinate <=> LL-2,6-Diaminoheptanedioate. LL-2,6-Diaminoheptanedioate + 2-Oxoglutarate <=> 2,3,4,5-Tetrahydrodipicolinate + L-Glutamate + H2O (R07613, EC 2.6.1.83). Catalysed by LL-diaminopimelate aminotransferase: Flexsi_0192.
* UDP-N-acetylmuramoyl-L-alanyl-gamma-D-glutamyl-meso-2,6-diaminopimelate => UDP-N-acetylmuramoyl-L-alanyl-D-glutamyl-6-carboxy-L-lysyl-D-alanyl-D-alanine. ATP + UDP-N-acetylmuramoyl-L-alanyl-gamma-D-glutamyl-meso-2,6-diaminopimelate + D-Alanyl-D-alanine <=> ADP + Orthophosphate + UDP-N-acetylmuramoyl-L-alanyl-D-glutamyl-6-carboxy-L-lysyl-D-alanyl-D-alanine (R04617, EC 6.3.2.10). Catalysed by UDP-N-acetylmuramoyl-tripeptide--D-alanyl-D-alanine ligase: Flexsi_1683.
* L-Homoserine <=> L-Aspartate 4-semialdehyde. L-Homoserine + NAD+ <=> L-Aspartate 4-semialdehyde + NADH + H+ (R01773, EC 1.1.1.3). Catalysed by homoserine dehydrogenase: Flexsi_1118.
* L-Homoserine <=> L-Aspartate 4-semialdehyde. L-Homoserine + NADP+ <=> L-Aspartate 4-semialdehyde + NADPH + H+ (R01775, EC 1.1.1.3). Catalysed by homoserine dehydrogenase: Flexsi_1118.

This pathway is Lysine biosynthesis - Flexistipes sinusarabici.
KEGG pathway fsi00300
Class: Metabolism > Amino acid metabolism

[Modules complete in this genome]
* Lysine biosynthesis, DAP aminotransferase pathway, aspartate => lysine (M00527)
